A KEGG organism pathway
Organism: Brucella pseudintermedia (Prokaryotes > Bacteria > Alphaproteobacteria > Brucella)
Projected from a reference pathway through KEGG orthologs, so not all of it need apply to this organism.

## Interactions and regulation (reference wiring, genes placed by orthology)
- Key: -> activation, -| inhibition, => induced expression, =| repressed expression, --- binding, -+- dissociation, ..> indirect effect, -/- lost interaction, ... state change.
- NIK97_11295 [qseC] -> NIK97_11300 [qseB]; NIK97_20095 [kdpE] (phosphorylation)
- Succinate semialdehyde -| NIK97_06785 [blcR]

## Genes
- hfq (NIK97_02640): RNA chaperone Hfq [K03666]
- NIK97_03210: 3-deoxy-7-phosphoheptulonate synthase class II [K01626; EC 2.5.1.54]
- NIK97_04575: PhzF family phenazine biosynthesis protein [K06998; EC 5.3.3.17]
- NIK97_11295: ATP-binding protein [K07645; EC 2.7.13.3]
- NIK97_11300: response regulator [K07666]
- NIK97_20095: response regulator transcription factor [K07667]
- trbB (NIK97_17530): P-type conjugative transfer ATPase TrbB [K20527; EC 7.4.2.8]
- NIK97_17535: TrbC/VirB2 family protein [K20528]
- NIK97_17540: VirB3 family type IV secretion system protein [K20529]
- trbJ (NIK97_17550): P-type conjugative transfer protein TrbJ [K20266]
- trbL (NIK97_17560): P-type conjugative transfer protein TrbL [K07344]
- trbF (NIK97_17565): conjugal transfer protein TrbF [K20531]
- trbG (NIK97_17570): P-type conjugative transfer protein TrbG [K20532]
- NIK97_17575: TrbI/VirB10 family protein [K20533]
- NIK97_12875: PotD/PotF family extracellular solute-binding protein [K02055]
- NIK97_14140: extracellular solute-binding protein [K02055]
- NIK97_15915: ABC transporter substrate-binding protein [K02055]
- NIK97_16205: ABC transporter substrate-binding protein [K02055]
- NIK97_16790: ABC transporter substrate-binding protein [K02055]
- NIK97_18775: extracellular solute-binding protein [K02055]
- NIK97_20415: ABC transporter substrate-binding protein [K02055]
- NIK97_12885: ABC transporter permease [K02053]
- NIK97_14125: ABC transporter permease subunit [K02053]
- NIK97_15905: ABC transporter permease subunit [K02053]
- NIK97_16185: ABC transporter permease [K02053]
- NIK97_16780: ABC transporter permease [K02053]
- NIK97_18790: ABC transporter permease [K02053]
- NIK97_20430: ABC transporter permease [K02053]
- NIK97_20475: ABC transporter permease subunit [K02053]
- NIK97_12880: ABC transporter permease [K02054]
- NIK97_14130: sugar ABC transporter permease [K02054]
- NIK97_16180: ABC transporter permease [K02054]
- NIK97_16785: ABC transporter permease subunit [K02054]
- NIK97_18785: ABC transporter permease [K02054]
- NIK97_20425: ABC transporter permease [K02054]
- NIK97_12870: ABC transporter ATP-binding protein [K02052]
- NIK97_14135: ABC transporter ATP-binding protein [K02052]
- NIK97_15910: ABC transporter ATP-binding protein [K02052]
- NIK97_16175: ABC transporter ATP-binding protein [K02052]
- NIK97_16775: ABC transporter ATP-binding protein [K02052]
- NIK97_18780: ABC transporter ATP-binding protein [K02052]
- NIK97_20420: ABC transporter ATP-binding protein [K02052]
- NIK97_04250: branched-chain amino acid ABC transporter substrate-binding protein [K01999]
- NIK97_06085: ABC transporter substrate-binding protein [K01999]
- NIK97_07480: branched-chain amino acid ABC transporter substrate-binding protein [K01999]
- NIK97_07485: branched-chain amino acid ABC transporter substrate-binding protein [K01999]
- NIK97_09580: branched-chain amino acid ABC transporter substrate-binding protein [K01999]
- NIK97_20345: ABC transporter substrate-binding protein [K01999]
- NIK97_06100: branched-chain amino acid ABC transporter permease [K01997]
- NIK97_07510: branched-chain amino acid ABC transporter permease [K01997]
- NIK97_20340: branched-chain amino acid ABC transporter permease [K01997]
- NIK97_06105: branched-chain amino acid ABC transporter permease [K01998]
- livM (NIK97_07505): high-affinity branched-chain amino acid ABC transporter permease LivM [K01998]
- NIK97_20335: branched-chain amino acid ABC transporter permease [K01998]
- NIK97_06090: ABC transporter ATP-binding protein [K01995]
- NIK97_07500: ABC transporter ATP-binding protein [K01995]
- NIK97_20330: ABC transporter ATP-binding protein [K01995]
- NIK97_06095: ABC transporter ATP-binding protein [K01996]
- NIK97_07495: ABC transporter ATP-binding protein [K01996]
- NIK97_18300: ABC transporter ATP-binding protein [K01996]
- NIK97_20325: ABC transporter ATP-binding protein [K01996]
- NIK97_06785: IclR family transcriptional regulator [K20539]
- NIK97_10790: long-chain fatty acid--CoA ligase [K01897; EC 6.2.1.3]
- NIK97_17035: transcriptional repressor [K09823]
- ribD (NIK97_01295): bifunctional diaminohydroxyphosphoribosylaminopyrimidine deaminase/5-amino-6-(5-phosphoribosylamino)uracil reductase RibD [K11752; EC 3.5.4.26, 1.1.1.193]
- NIK97_10580: DMT family transporter [K09936]
- NIK97_12995: peptide ABC transporter substrate-binding protein [K15580]
- NIK97_13000: peptide ABC transporter substrate-binding protein [K15580]
- NIK97_13005: ABC transporter permease subunit [K15581]
- NIK97_13010: ABC transporter permease subunit [K15582]
- NIK97_13015: ABC transporter ATP-binding protein [K10823]
- NIK97_04180: ABC transporter substrate-binding protein [K02035]
- NIK97_04490: ABC transporter substrate-binding protein [K02035]
- NIK97_06615: ABC transporter substrate-binding protein [K02035]
- NIK97_12515: extracellular solute-binding protein [K02035]
- NIK97_14215: ABC transporter substrate-binding protein [K02035]
- NIK97_14495: ABC transporter substrate-binding protein [K02035]
- NIK97_15995: ABC transporter substrate-binding protein [K02035]
- NIK97_18580: peptide ABC transporter substrate-binding protein [K02035]
- NIK97_18875: ABC transporter substrate-binding protein [K02035]
- NIK97_19235: ABC transporter substrate-binding protein [K02035]
- NIK97_19985: ABC transporter substrate-binding protein [K02035]
- NIK97_20060: ABC transporter substrate-binding protein [K02035]
- NIK97_20290: ABC transporter substrate-binding protein [K02035]
- NIK97_04185: ABC transporter permease [K02033]
- NIK97_04475: ABC transporter permease [K02033]
- NIK97_06610: ABC transporter permease [K02033]
- NIK97_14220: ABC transporter permease [K02033]
- NIK97_14490: ABC transporter permease [K02033]
- NIK97_16000: ABC transporter permease [K02033]
- NIK97_18585: ABC transporter permease [K02033]
- NIK97_18880: ABC transporter permease [K02033]
- NIK97_19240: ABC transporter permease [K02033]
- NIK97_19990: ABC transporter permease [K02033]
- NIK97_20065: ABC transporter permease [K02033]
- NIK97_20295: ABC transporter permease [K02033]
- NIK97_04190: ABC transporter permease [K02034]
- NIK97_04470: ABC transporter permease [K02034]
- NIK97_06605: ABC transporter permease [K02034]
- NIK97_14225: ABC transporter permease [K02034]
- NIK97_14485: ABC transporter permease [K02034]
- NIK97_16005: ABC transporter permease [K02034]
- NIK97_18590: ABC transporter permease [K02034]
- NIK97_18885: ABC transporter permease [K02034]
- NIK97_19245: ABC transporter permease [K02034]
- NIK97_19995: ABC transporter permease [K02034]
- NIK97_20070: ABC transporter permease [K02034]
- NIK97_20300: ABC transporter permease [K02034]
- NIK97_04195: ABC transporter ATP-binding protein [K02031]
- NIK97_04485: ABC transporter ATP-binding protein [K02031]
- NIK97_06600: ABC transporter ATP-binding protein [K02031]
- NIK97_14230: ABC transporter ATP-binding protein [K02031]
- NIK97_14480: ABC transporter ATP-binding protein [K02031]
- NIK97_16010: ABC transporter ATP-binding protein [K02031]
- NIK97_18595: ABC transporter ATP-binding protein [K02031]
- NIK97_18890: ABC transporter ATP-binding protein [K02031]
- NIK97_19250: ABC transporter ATP-binding protein [K02031]
- NIK97_19980: ABC transporter ATP-binding protein [K02031]
- NIK97_20075: ABC transporter ATP-binding protein [K02031]
- NIK97_20305: ABC transporter ATP-binding protein [K02031]
- NIK97_04200: ABC transporter ATP-binding protein [K02032]
- NIK97_04480: ATP-binding cassette domain-containing protein [K02032]
- NIK97_06595: ATP-binding cassette domain-containing protein [K02032]
- NIK97_16015: ATP-binding cassette domain-containing protein [K02032]
- NIK97_18895: ABC transporter ATP-binding protein [K02032]
- NIK97_19255: ATP-binding cassette domain-containing protein [K02032]
- NIK97_20080: ATP-binding cassette domain-containing protein [K02032]
- NIK97_20310: ABC transporter ATP-binding protein [K02032]
- yidC (NIK97_06295): membrane protein insertase YidC [K03217]
- secDF (NIK97_02175): protein translocase subunit SecDF [K12257]
- secD (NIK97_04405): protein translocase subunit SecD [K12257]
- secE (NIK97_03985): preprotein translocase subunit SecE [K03073]
- secG (NIK97_03435): preprotein translocase subunit SecG [K03075]
- secY (NIK97_03810): preprotein translocase subunit SecY [K03076]
- yajC (NIK97_02170): preprotein translocase subunit YajC [K03210]
- secA (NIK97_07985): preprotein translocase subunit SecA [K03070; EC 7.4.2.8]
- ftsY (NIK97_08470): signal recognition particle-docking protein FtsY [K03110]
- secB (NIK97_08720): protein-export chaperone SecB [K03071]
- ffh (NIK97_07675): signal recognition particle protein [K03106; EC 3.6.5.4]

The pathway described above: Quorum sensing - Brucella pseudintermedia
KEGG pathway bpsn02024
Class: Cellular Processes > Cellular community - prokaryotes
